Minicystis-rosea (paromita98/RECONSTRUCTION-OF-GENOME-SCALE-METABOLIC-MODEL): folate polyglutamylation
Organism: Minicystis rosea
7 reactions and 3 genes.

1. 7,8-dihydropteroate:L-glutamate ligase (ADP-forming), EC 6.3.2.12
   ATP + L-Glutamate + Dihydropteroate => H+ + ADP + Phosphate + Dihydrofolate  (cytosol)
   Genes: NZ_CP016211_1_7471485_7470313
   MetaNetX MNXR97403

2. Tetrahydrofolate:L-glutamate gamma-ligase (ADP-forming), EC 6.3.2.17
   ATP + L-Glutamate + Tetrahydrofolate => H+ + ADP + Phosphate + THF-L-glutamate  (cytosol)

3. Formate:tetrahydrofolate ligase (ADP-forming), EC 6.3.4.3
   ATP + Formate + Tetrahydrofolate => ADP + Phosphate + 10-Formyltetrahydrofolate  (cytosol)
   Genes: NZ_CP016211_1_6557590_6559266
   KEGG R00943; MetaNetX MNXR99672

4. 10-Formyltetrahydrofolate:L-glutamate ligase (ADP-forming), EC 6.3.2.12
   ATP + L-Glutamate + 10-Formyltetrahydrofolate => H+ + ADP + Phosphate + 10-Formyl-THF-L-glutamate  (cytosol)
   Genes: NZ_CP016211_1_7471485_7470313
   MetaNetX MNXR107108

5. 10-Formyltetrahydrofolyl L-glutamate:L-glutamate gamma-ligase (ADP-forming), EC 6.3.2.17
   ATP + L-Glutamate + 10-Formyl-THF-L-glutamate => H+ + ADP + Phosphate + 10-Formyl-THF-polyglutamate  (cytosol)

6. 5,10-Methylenetetrahydrofolate:glycine hydroxymethyltransferase, EC 2.1.2.1
   H2O + Glycine + 5-10-Methylenetetrahydrofolate <=> L-Serine + Tetrahydrofolate  (cytosol)
   Genes: NZ_CP016211_1_8272502_8273758
   KEGG R00945; MetaNetX MNXR100142

7. 5,10-methylenetetrahydromethanopterin:glycine hydroxymethyltransferase, EC 2.1.2.1
   L-Serine + H4MPT => H2O + Glycine + 5,10-Methylenetetrahydromethanopterin  (cytosol)
   Genes: NZ_CP016211_1_8272502_8273758